Organism: Actinacidiphila alni. Proteins placed by automatic annotation (unreviewed entries).

Sub-pathway: acetoacetate and fumarate from L-phenylalanine
Step 4 of 6: homogentisate 1,2-dioxygenase (EC 1.13.11.5). Genes: hmgA (SAMN05216251_111216, A0A1I2HV37)
  homogentisate + O2 = 4-maleylacetoacetate + H(+) [RHEA:15449]

Not placed at a step:
Other members. Genes: SAMN05216251_111140 (A0A1I2HSV9)

Pathway: L-phenylalanine degradation (amino-acid degradation) in Actinacidiphila alni.
